Beta defensins

Organism: Canis familiaris
Source: Reactome R-CFA-1461957

Inferred computationally, by protein orthology, from the curated human pathway; names of forms and residue numbers follow that pathway's proteins.

Parent pathway: Defensins

Evidence (PubMed): 10914484, 11753073, 12949495, 12916016, 12709350, 20385753, 10521347, 16634647, 11934878, 15009427, 15582982, 16039093, 16710608, 15032578, 14742239, 11085990, 15033915

Steps (the source gives no order):

1. Beta-defensins 4A and 103 bind CCR2
CBD102(-1-64) [extracellular region] + CCR2 [plasma membrane] => Beta defensins 4A,103:CCR2 [plasma membrane]
Where:
  Beta defensins 4A,103:CCR2 = complex of CBD102(-1-64), CCR2
Evidence (PubMed): 20483750

2. Beta-defensins 1, 4A and 103 bind CCR6
Beta defensins 1,4A,103 [extracellular region] + CCR6 [plasma membrane] => Beta-defensins 1,4A,103:CCR6 [plasma membrane]
Where:
  Beta defensins 1,4A,103 = any of DEFB1(?-68), CBD102(-1-64)
  Beta-defensins 1,4A,103:CCR6 = complex of Beta defensins 1,4A,103, CCR6
Evidence (PubMed): 10914484, 11934878, 10521347

Genes (4): CBD102, CCR2, CCR6, DEFB1